One subsystem of EMBL GEMs Novosphingobium nitrogenifigens DSM 19370, a genome-scale metabolic model of Novosphingobium nitrogenifigens DSM 19370: 84 reactions and 51 genes.
The model file names no subsystems; reactions are grouped by the subsystem or pathway that their identifiers have in BiGG, VMH, KEGG or MetaCyc, so a group may be only a fragment of its pathway.

1. Adenosine deaminase, EC 3.5.4.4
   Adenosine + H+ + H2O -> Inosine + Ammonium  (cytosol)
   Genes: WP_008067003.1

2. Inosine hydrolase, EC 3.2.2.8
   H2O + Inosine -> Hypoxanthine + D-Ribose  (cytosol)
   Genes: WP_008067002.1 or WP_008068452.1

3. Hypoxanthine dehydrogenase, EC 1.17.1.4
   H2O + Hypoxanthine + NAD+ -> H+ + NADH + Xanthine  (cytosol)
   Genes: WP_008065223.1 or WP_008067580.1

4. Xanthine dehydrogenase, EC 1.17.1.4
   H2O + NAD+ + Xanthine -> H+ + NADH + Urate  (cytosol)
   Genes: WP_008065223.1 or WP_008067580.1

5. Purine-nucleoside phosphorylase (Deoxyinosine), EC 2.4.2.4
   Deoxyinosine + Phosphate <-> 2-Deoxy-D-ribose 1-phosphate + Hypoxanthine  (cytosol)

6. Deoxyuridine phosphorylase, EC 2.4.2.4
   Deoxyuridine + Phosphate <-> 2-Deoxy-D-ribose 1-phosphate + Uracil  (cytosol)

7. Pyrimidine oxygenase
   H+ + NADH + O2 + Uracil -> NAD+ + Ureidoacrylate peracid  (cytosol)
   Genes: (WP_008072035.1 and WP_018075896.1) or (WP_008072035.1 and WP_018075977.1)

8. Peroxyureidoacrylate hydrolase, EC 3.5.1.110
   H2O + Ureidoacrylate peracid -> Carbamate + H+ + Peroxyaminoacrylate  (cytosol)
   Genes: WP_008068805.1

9. Carbamate deaminase, EC 4.2.1.104
   Carbamate + 2 H+ -> CO2 + Ammonium  (cytosol)
   Genes: none (spontaneous)

10. Peroxyaminoacrylate reductase
   NADH + Peroxyaminoacrylate -> 3-Aminoacrylate + H2O + NAD+  (cytosol)
   Genes: WP_008068808.1

11. 3-aminoacrylate hydrolase, EC 3.5.1.-
   3-Aminoacrylate + H+ + H2O -> Malonate semialdehyde + Ammonium  (cytosol)
   Genes: WP_008068809.1 or WP_018075518.1

12. Insosine kinase, EC 2.7.1.73
   ATP + Inosine -> ADP + H+ + IMP  (cytosol)
   Genes: WP_008069153.1

13. Adenylate kinase, EC 2.7.4.3
   AMP + ATP <-> 2 ADP  (cytosol)
   Genes: WP_008067209.1

14. Adentylate kinase (GTP), EC 2.7.4.4
   AMP + GTP <-> ADP + GDP  (cytosol)
   Genes: WP_008067209.1

15. Adenylate cyclase, EC 4.6.1.1
   ATP -> CAMP + Diphosphate  (cytosol)

16. 3',5'-cyclic-nucleotide phosphodiesterase, EC 3.1.4.53
   CAMP + H2O -> AMP + H+  (cytosol)
   Genes: WP_018075633.1

17. Adenosine kinase, EC 2.7.1.74
   Adenosine + ATP -> ADP + AMP + H+  (cytosol)
   Genes: WP_008067209.1 or WP_008069153.1

18. AMP nucleosidase, EC 3.2.2.4
   AMP + H2O -> Adenine + Alpha-D-Ribose 5-phosphate  (cytosol)
   Genes: WP_018075617.1

19. Adenine phosphoribosyltransferase, EC 2.4.2.8
   Adenine + 5-Phospho-alpha-D-ribose 1-diphosphate -> AMP + Diphosphate  (cytosol)
   Genes: WP_008069712.1

20. ATP amine hydrolysis (spontaneous), EC 3.5.4.18
   ATP + H+ + H2O -> ITP + Ammonium  (cytosol)
   Genes: none (spontaneous)

21. Adentylate kinase (ITP)
   AMP + ITP <-> ADP + IDP  (cytosol)
   Genes: WP_008067209.1

22. Nucleoside triphosphate pyrophosphorylase (itp), EC 3.6.1.8
   H2O + ITP -> H+ + IMP + Diphosphate  (cytosol)
   Genes: WP_008066237.1

23. Cytosine deaminase, EC 3.5.4.1
   Cytosine + H+ + H2O -> Ammonium + Uracil  (cytosol)
   Genes: WP_008068423.1

24. Cytidine deaminase, EC 3.5.4.5
   Cytidine + H+ + H2O -> Ammonium + Uridine  (cytosol)
   Genes: WP_008069165.1

25. Cytidylate kinase (CMP), EC 2.7.4.25
   ATP + CMP <-> ADP + CDP  (cytosol)
   Genes: WP_008071418.1

26. Nucleoside-diphosphate kinase (ATP:CDP), EC 2.7.4.6
   ATP + CDP <-> ADP + CTP  (cytosol)
   Genes: WP_008070305.1

27. Nucleoside triphosphate pyrophosphorylase (ctp), EC 3.6.1.8
   CTP + H2O -> CMP + H+ + Diphosphate  (cytosol)
   Genes: WP_008066502.1

28. Ribonucleoside triphosphate reductase  CTP, EC 1.17.4.2
   CTP + Reduced thioredoxin -> DCTP + H2O + Oxidized thioredoxin  (cytosol)
   Genes: WP_008066442.1

29. DCTP deaminase, EC 3.5.4.13
   DCTP + H+ + H2O -> DUTP + Ammonium  (cytosol)
   Genes: WP_008069163.1

30. DUTP diphosphatase, EC 3.6.1.23
   DUTP + H2O -> DUMP + H+ + Diphosphate  (cytosol)
   Genes: WP_008069616.1

31. Thymidylate synthase, EC 2.1.1.45
   DUMP + 5,10-Methylenetetrahydrofolate -> 7,8-Dihydrofolate + DTMP  (cytosol)
   Genes: WP_008066412.1 or WP_008067631.1

32. DTMP kinase, EC 2.7.4.9
   ATP + DTMP <-> ADP + DTDP  (cytosol)
   Genes: WP_008066494.1

33. Nucleoside-diphosphate kinase (ATP:dTDP), EC 2.7.4.6
   ATP + DTDP <-> ADP + DTTP  (cytosol)
   Genes: WP_008070305.1

34. Nucleoside triphosphate pyrophosphorylase (dttp), EC 3.6.1.19
   DTTP + H2O -> DTMP + H+ + Diphosphate  (cytosol)
   Genes: WP_008066502.1

35. Uridylate kinase (dUMP), EC 2.7.4.9
   ATP + DUMP <-> ADP + DUDP  (cytosol)
   Genes: WP_008066494.1 or WP_008071418.1

36. Nucleoside-diphosphate kinase (ATP:dUDP), EC 2.7.4.6
   ATP + DUDP <-> ADP + DUTP  (cytosol)
   Genes: WP_008070305.1

37. Nucleoside-diphosphate kinase (ATP:dCDP), EC 2.7.4.6
   ATP + DCDP <-> ADP + DCTP  (cytosol)
   Genes: WP_008070305.1

38. Nucleoside triphosphate pyrophosphorylase (dctp), EC 3.6.1.65
   DCTP + H2O -> DCMP + H+ + Diphosphate  (cytosol)
   Genes: WP_008066502.1

39. Cytidylate kinase (dCMP), EC 2.7.4.25
   ATP + DCMP <-> ADP + DCDP  (cytosol)
   Genes: WP_008071418.1

40. Ribonucleoside-diphosphate reductase (CDP), EC 1.17.4.1
   CDP + Reduced thioredoxin -> DCDP + H2O + Oxidized thioredoxin  (cytosol)
   Genes: WP_008066384.1

41. Deoxyadenosine deaminase, EC 3.5.4.4
   Deoxyadenosine + H+ + H2O -> Deoxyinosine + Ammonium  (cytosol)
   Genes: WP_008067003.1

42. Deoxycytidine deaminase, EC 3.5.4.5
   Deoxycytidine + H+ + H2O -> Deoxyuridine + Ammonium  (cytosol)
   Genes: WP_008069165.1

43. Deoxyuridine kinase (ATP:Deoxyuridine), EC 2.7.1.21
   ATP + Deoxyuridine -> ADP + DUMP + H+  (cytosol)
   Genes: WP_008066950.1

44. Diguanylate cyclase
   2 GTP -> 2 Diphosphate + Cyclic diguanosine monophosphate  (cytosol)
   Genes: WP_008065505.1 or WP_008065740.1 or WP_008066376.1 or WP_008066511.1 or WP_008068841.1 or WP_008069636.1 or WP_008070888.1 or WP_008071486.1 or WP_008071500.1 or WP_018076017.1 or WP_036500460.1

45. GTP amine hydrolysis (spontaneous)
   GTP + H+ + H2O -> Ammonium + XTP  (cytosol)
   Genes: none (spontaneous)

46. Nucleoside triphosphate pyrophosphorylase (xtp), EC 3.6.1.66
   H2O + XTP -> H+ + Diphosphate + Xanthosine 5'-phosphate  (cytosol)
   Genes: WP_008066237.1

47. Guanine deaminase, EC 3.5.4.3
   Guanine + H+ + H2O -> Ammonium + Xanthine  (cytosol)
   Genes: WP_008067004.1 or WP_008068005.1

48. Linear diguanylate phosphodiesterase
   H2O + 5-Phosphoguanylyl(3->5)guanosine -> 2 GMP + H+  (cytosol)

49. Guanylate kinase (GMP:ATP), EC 2.7.4.8
   ATP + GMP <-> ADP + GDP  (cytosol)
   Genes: WP_008070620.1

50. Nucleoside-diphosphate kinase (ATP:GDP), EC 2.7.4.6
   ATP + GDP <-> ADP + GTP  (cytosol)
   Genes: WP_008070305.1

51. Nucleoside-diphosphate kinase (ATP:UDP), EC 2.7.4.6
   ATP + UDP <-> ADP + UTP  (cytosol)
   Genes: WP_008070305.1

52. Nucleoside triphosphate pyrophosphorylase (utp), EC 3.6.1.8
   H2O + UTP -> H+ + Diphosphate + UMP  (cytosol)
   Genes: WP_008066502.1

53. UMP kinase, EC 2.7.4.4
   ATP + UMP <-> ADP + UDP  (cytosol)
   Genes: WP_008071002.1 or WP_008071418.1

54. Ribonucleoside triphosphate reductase  UTP, EC 1.17.4.2
   Reduced thioredoxin + UTP -> DUTP + H2O + Oxidized thioredoxin  (cytosol)
   Genes: WP_008066442.1

55. Nicotinate-nucleotide adenylyltransferase, EC 2.7.7.18
   ATP + H+ + Nicotinate D-ribonucleotide <-> Deamino-NAD+ + Diphosphate  (cytosol)
   Genes: WP_081458658.1

56. 5'-nucleotidase (XMP), EC 3.1.3.5
   H2O + Xanthosine 5'-phosphate -> Phosphate + Xanthosine  (periplasm)
   Genes: WP_008069579.1

57. 5'-nucleotidase (IMP), EC 3.1.3.5
   H2O + IMP -> Inosine + Phosphate  (periplasm)
   Genes: WP_008069579.1

58. 5'-nucleotidase (UMP), EC 3.1.3.5
   H2O + UMP -> Phosphate + Uridine  (periplasm)
   Genes: WP_008069579.1

59. 5'-nucleotidase (dCMP), EC 3.1.3.89
   DCMP + H2O -> Deoxycytidine + Phosphate  (periplasm)
   Genes: WP_008069579.1

60. 5'-nucleotidase (CMP), EC 3.1.3.91
   CMP + H2O -> Cytidine + Phosphate  (periplasm)
   Genes: WP_008069579.1

61. 5'-nucleotidase (dTMP), EC 3.1.3.89
   DTMP + H2O -> Phosphate + Thymidine  (periplasm)
   Genes: WP_008069579.1

62. 5'-nucleotidase (dAMP), EC 3.1.3.89
   DAMP + H2O -> Deoxyadenosine + Phosphate  (periplasm)
   Genes: WP_008069579.1

63. 5'-nucleotidase (AMP), EC 3.1.3.5
   AMP + H2O -> Adenosine + Phosphate  (periplasm)
   Genes: WP_008069579.1

64. 5'-nucleotidase (dGMP), EC 3.1.3.89
   DGMP + H2O -> Deoxyguanosine + Phosphate  (periplasm)
   Genes: WP_008069579.1

65. 5'-nucleotidase (GMP), EC 3.1.3.5
   GMP + H2O -> Guanosine + Phosphate  (periplasm)
   Genes: WP_008069579.1

66. Nucleoside triphosphate pyrophosphorylase (gtp), EC 3.6.1.8
   GTP + H2O -> GMP + H+ + Diphosphate  (cytosol)
   Genes: WP_008066502.1

67. Nucleoside triphosphate pyrophosphorylase (atp), EC 3.6.1.8
   ATP + H2O -> AMP + H+ + Diphosphate  (cytosol)
   Genes: WP_008066502.1

68. Nucleoside triphosphate tripolyhydrolase
   GTP + H2O -> Guanosine + Inorganic triphosphate  (cytosol)
   Genes: WP_018075931.1

69. Guanosine kinase, EC 2.7.1.73
   ATP + Guanosine -> ADP + GMP + H+  (cytosol)
   Genes: WP_008069153.1

70. Ribonucleoside-diphosphate reductase (ADP), EC 1.17.4.1
   ADP + Reduced thioredoxin -> DADP + H2O + Oxidized thioredoxin  (cytosol)
   Genes: WP_008066384.1

71. Deoxyadenylate kinase, EC 2.7.4.3
   ATP + DAMP <-> ADP + DADP  (cytosol)
   Genes: WP_008067209.1 or WP_008070591.1

72. Nucleoside-diphosphate kinase (ATP:dADP), EC 2.7.4.6
   ATP + DADP <-> ADP + DATP  (cytosol)
   Genes: WP_008070305.1

73. Nucleoside triphosphate pyrophosphorylase (datp), EC 3.6.1.19
   DATP + H2O -> DAMP + H+ + Diphosphate  (cytosol)
   Genes: WP_008066502.1

74. Ribonucleoside-diphosphate reductase (GDP), EC 1.17.4.1
   GDP + Reduced thioredoxin -> DGDP + H2O + Oxidized thioredoxin  (cytosol)
   Genes: WP_008066384.1

75. Deoxyguanylate kinase (dGMP:ATP), EC 2.7.4.8
   ATP + DGMP <-> ADP + DGDP  (cytosol)
   Genes: WP_008070620.1

76. Nucleoside-diphosphate kinase (ATP:dGDP), EC 2.7.4.6
   ATP + DGDP <-> ADP + DGTP  (cytosol)
   Genes: WP_008070305.1

77. Nucleoside triphosphate pyrophosphorylase (dgtp), EC 3.6.1.19
   DGTP + H2O -> DGMP + H+ + Diphosphate  (cytosol)
   Genes: WP_008066502.1

78. Nucleoside triphosphate tripolyhydrolase, EC 3.1.5.1
   DGTP + H2O -> Deoxyguanosine + Inorganic triphosphate  (cytosol)
   Genes: WP_018075382.1 or WP_018075931.1

79. Ribonucleoside-diphosphate reductase (UDP), EC 1.17.4.1
   Reduced thioredoxin + UDP -> DUDP + H2O + Oxidized thioredoxin  (cytosol)
   Genes: WP_008066384.1

80. Ribonucleoside triphosphate reductase  ATP, EC 1.17.4.2
   ATP + Reduced thioredoxin -> DATP + H2O + Oxidized thioredoxin  (cytosol)
   Genes: WP_008066442.1

81. Ribonucleoside triphosphate reductase  GTP, EC 1.17.4.2
   GTP + Reduced thioredoxin -> DGTP + H2O + Oxidized thioredoxin  (cytosol)
   Genes: WP_008066442.1

82. Ribonucleoside-triphosphate reductase (GTP) (flavodoxin)
   GTP + Flavodoxin (reduced) - obsolete -> DGTP + H2O + Flavodoxin (oxidized) - obsolete  (cytosol)

83. Thymidine kinase (ATP:thymidine), EC 2.7.1.21
   ATP + Thymidine -> ADP + DTMP + H+  (cytosol)
   Genes: WP_008066950.1

84. Xanthosine hydrolase, EC 3.2.2.1
   H2O + Xanthosine -> D-Ribose + Xanthine  (cytosol)
   Genes: WP_008068452.1

Genes: WP_008068809.1, WP_018075518.1, WP_008067003.1, WP_008067209.1, WP_008069153.1, WP_008069712.1, WP_018075617.1, WP_008068423.1, WP_008069165.1, WP_008071418.1, WP_008070591.1, WP_008069163.1, WP_008070620.1, WP_008065505.1, WP_008065740.1, WP_008066376.1, WP_008066511.1, WP_008068841.1, WP_008069636.1, WP_008070888.1, WP_008071486.1, WP_008071500.1, WP_018076017.1, WP_036500460.1, WP_008066494.1, WP_008066950.1, WP_008069616.1, WP_008067004.1, WP_008068005.1, WP_008065223.1, WP_008067580.1, WP_008067002.1, WP_008068452.1, WP_008070305.1, WP_081458658.1, WP_008069579.1, WP_008066502.1, WP_008066237.1, WP_018075382.1, WP_018075931.1, WP_018075633.1, WP_008068808.1, WP_008072035.1, WP_018075896.1, WP_018075977.1, WP_008066384.1, WP_008066442.1, WP_008066412.1, WP_008067631.1, WP_008071002.1, WP_008068805.1

Subsystem: Nucleotide Salvage Pathway